EMBL GEMs Bacillus circulans NBRC 13626: Pyruvate metabolism
Organism: Bacillus circulans NBRC 13626
9 reactions and 9 genes.
The model file names no subsystems; reactions are grouped by the subsystem or pathway that their identifiers have in BiGG, VMH, KEGG or MetaCyc, so a group may be only a fragment of its pathway.

reaction | equation | compartment | EC | gene rule | PMID
ACKr: Acetate kinase | Acetate + ATP ⇌ Acetyl phosphate + ADP | cytosol | 2.7.2.15 | FOC77_RS19035 [WP_047941845_1] | -
PTAr: Phosphotransacetylase | Acetyl-CoA + Phosphate ⇌ Acetyl phosphate + Coenzyme A | cytosol | 2.3.1.8 | pta [WP_047940793_1] | -
ACS: Acetyl-CoA synthetase | Acetate + ATP + Coenzyme A → Acetyl-CoA + AMP + Diphosphate | cytosol | 6.2.1.1 | acsA [WP_061797056_1] or (mbcS [WP_047941836_1] and acsA [WP_061797056_1]) | -
ACALD: Acetaldehyde dehydrogenase (acetylating) | Acetaldehyde + Coenzyme A + Nicotinamide adenine dinucleotide ⇌ Acetyl-CoA + H+ + Nicotinamide adenine dinucleotide - reduced | cytosol | 1.2.1.10 | adhE [WP_047943756_1] | -
LALDO: D-Lactaldehyde NAD+ oxidoreductase (glutathione-formylating) | Reduced glutathione + D-Lactaldehyde + Nicotinamide adenine dinucleotide ⇌ H+ + (R)-S-Lactoylglutathione + Nicotinamide adenine dinucleotide - reduced | cytosol | - | - | -
NAabcO: Sodium transport out via ABC system | ATP [cytosol] + H2O [cytosol] + Sodium [cytosol] → ADP [cytosol] + H+ [cytosol] + Phosphate [cytosol] + Sodium [extracellular space] | several | 3.6.3.15, 3.6.3.7 | FOC77_RS24240 [WP_047940769_1] and FOC77_RS24245 [WP_061796889_1] | -
PFL: Pyruvate formate lyase | Coenzyme A + Pyruvate → Acetyl-CoA + Formate | cytosol | 2.3.1.54 | pflB [WP_047943407_1] | -
ALCD2ir: Alcohol dehydrogenase  reverse rxn  acetaldehyde   ethanol | Acetaldehyde + H+ + Nicotinamide adenine dinucleotide - reduced → Ethanol + Nicotinamide adenine dinucleotide | cytosol | 1.1.1.71 | FOC77_RS21550 [WP_061798006_1] | -
ALCD2x: Alcohol dehydrogenase (ethanol) | Ethanol + Nicotinamide adenine dinucleotide ⇌ Acetaldehyde + H+ + Nicotinamide adenine dinucleotide - reduced | cytosol | 1.1.1.71 | FOC77_RS21550 [WP_061798006_1] | -

Genes: adhE, FOC77_RS19035, acsA, mbcS, FOC77_RS21550, FOC77_RS24240, FOC77_RS24245, pflB, pta